epoxysqualene biosynthesis

Organism: Volvox carteri
Source: VcarteriCyc enzyme list, placed on PMN pathways by enzyme name (computationally predicted pathway/genome database)

Identifier: PWY-5670
Pathway class: Fatty Acid and Lipid Biosynthesis; Triterpenoid Biosynthesis
Part of: plant sterol biosynthesis II; phytosterol biosynthesis (plants)
Linked pathways: (2E,6E)-farnesyl diphosphate -> trans, trans-farnesyl diphosphate biosynthesis
Evidence in the reference record: computational

Summary (from the reference record of this pathway):
squalene is a naturally occurring polyprenyl compound primarily known for its key role as an intermediate in sterol biosynthesis. The name originates from the scientific name for the shark (Squalus spp.), since shark liver oil is considered the richest source of squalene. However, squalene is abundant in many plant oils, including olive oil, palm oil, wheat-germ oil, amaranth oil, and rice bran oil. Squalene is structurally similar to β-carotene, and is produced in two steps from two molecules of (2E,6E)-farnesyl diphosphate which are joined and reduced by the enzyme squalene synthase. After its biosynthesis, squalene can be transported to other areas of the body for incorporation into tissues (in humans, about 60 percent of dietary squalene is absorbed and transported in serum to be distributed ubiquitously in different tissues, with the greatest concentration in the skin [PMID 9988781]) or it can be further metabolized by the enzyme squalene monooxygenase, generating (3S)-2,3-epoxy-2,3-dihydrosqualene. The fate of (3S)-2,3-epoxy-2,3-dihydrosqualene is different in different organisms. In animals and fungi it is substrate for lanosterol synthase, an enzyme that generates lanosterol, a main gateway for the synthesis of all other sterols in these organisms, including cholesterol (see cholesterol biosynthesis I). In plants (3S)-2,3-epoxy-2,3-dihydrosqualene is processed by cycloartenol synthase, which generates cycloartenol. This compound is then converted to many different sterol compounds (see phytosterol biosynthesis (plants)). Sterol biosynthesis by prokaryotic organisms is very rare. However, steroid precursors including lanosterol and cycloartenol were isolated from several prokaryotes, including Stigmatella aurantiaca [PMID 12519197], Nannocystis exedens, Gemmata obscuriglobus [PMID 14660793] and Methylosphaera hansonii [PMID 10802170]. In addtions, genes encoding the enzymes sqalene epoxidase and lanosterol synthase have been cloned from Methylococcus capsulatus [PMID 17928701].

Steps:
1. 2 (2E,6E)-farnesyl diphosphate + NAD(P)H + H+ <=> squalene + 2 diphosphate + NAD(P)+ (EC 2.5.1.21; RXN-13162)
   enzyme: squalene synthase, encoded by Vocar.0015s0195
2. squalene + dioxygen + a reduced [NADPH-hemoprotein reductase] => (3S)-2,3-epoxy-2,3-dihydrosqualene + H2O + an oxidized [NADPH-hemoprotein reductase] (EC 1.14.14.17; SQUALENE-MONOOXYGENASE-RXN)
   enzyme: squalene,NADPH:oxygen oxidoreductase (2,3-epoxidizing), encoded by Vocar.0012s0134

Genes (2): Vocar.0015s0195, Vocar.0012s0134
